Pyrimidine biosynthesis in Otariodibacter oris Baika1

Genome GCF_009684715.1 (Gammaproteobacteria); 7 of 10 orthologous groups present.

- PyrD, Dihydroorotate dehydrogenase (COG0167; EC 1.3.5.2): A6A10_RS04615 (WP_121121502.1, 334 aa)
- PyrE, Orotate phosphoribosyltransferase (COG0461; EC 2.4.2.10): A6A10_RS07420 (WP_121122605.1, 213 aa)
- PyrF, Orotidine-5'-phosphate decarboxylase (COG0284; EC 4.1.1.23): A6A10_RS05755 (WP_121121087.1, 230 aa)
- Adk, Adenylate kinase (COG0563; EC 2.7.4.3): A6A10_RS06785 (WP_121122369.1, 214 aa)
- PyrH, Uridylate kinase (COG0528; EC 2.7.4.22): A6A10_RS04125 (WP_121121695.1, 237 aa)
- Ndk, Nucleoside diphosphate kinase (COG0105; EC 2.7.4.6): A6A10_RS07310 (WP_121122570.1, 138 aa)
- PyrG, CTP synthase (UTP-ammonia lyase) (COG0504; EC 6.3.4.2): A6A10_RS06835 (WP_121122386.1, 551 aa)
Not found in this genome: PyrB (COG0540), PyrC (COG0418), AllB (COG0044)
